A KEGG organism pathway
Organism: Thalassotalea sp. HSM 43 (Prokaryotes > Bacteria > other Gammaproteobacteria > Thalassotalea)
Projected from a reference pathway through KEGG orthologs, so not all of it need apply to this organism.

[Reaction sequence 1]
1. Sulfate <=> Adenylyl sulfate. ATP + Sulfate <=> Diphosphate + Adenylyl sulfate (R00529, EC 2.7.7.4). Catalysed by sulfate adenylyltransferase subunit 1: cysN (E2K93_01680); sulfate adenylyltransferase subunit 2: cysD (E2K93_01685).
2. Adenylyl sulfate => 3'-Phosphoadenylyl sulfate. ATP + Adenylyl sulfate <=> ADP + 3'-Phosphoadenylyl sulfate (R00509, EC 2.7.1.25). Catalysed by adenylylsulfate kinase: cysC (E2K93_01670).
3. 3'-Phosphoadenylyl sulfate => Sulfite. Thioredoxin + 3'-Phosphoadenylyl sulfate <=> Thioredoxin disulfide + Sulfite + Adenosine 3',5'-bisphosphate (R02021, EC 1.8.4.8). Catalysed by phosphoadenosine phosphosulfate reductase: E2K93_05265.
4. Sulfite <=> Hydrogen sulfide. Hydrogen sulfide + 3 NADP+ + 3 H2O <=> Sulfite + 3 NADPH + 3 H+ (R00858, EC 1.8.1.2). Catalysed by sulfite reductase (NADPH) flavoprotein alpha-component: E2K93_05275; sulfite reductase (NADPH) hemoprotein beta-component: cysI (E2K93_05270).

[Reaction sequence 2]
1. L-Serine => O-Acetyl-L-serine. L-Serine + Acetyl-CoA <=> O-Acetyl-L-serine + CoA (R00586, EC 2.3.1.30). Catalysed by serine O-acetyltransferase: E2K93_07180, cysE (E2K93_12665).
2. O-Acetyl-L-serine + Hydrogen sulfide => L-Cysteine. O-Acetyl-L-serine + Hydrogen sulfide <=> L-Cysteine + Acetate (R00897, EC 2.5.1.47). Catalysed by cysteine synthase: cysK (E2K93_14940).

[Further reactions]
  3-(Methylthio)propanoyl-CoA => 3-(Methylthio)acryloyl-CoA. 3-(Methylthio)propanoyl-CoA + Acceptor <=> 3-(Methylthio)acryloyl-CoA + Reduced acceptor (R11130, EC 1.3.99.41). Catalysed by 3-(methylsulfanyl)propanoyl-CoA dehydrogenase: E2K93_16595, E2K93_11020.
  3'-Phosphoadenylyl sulfate => Adenylyl sulfate. 3'-Phosphoadenylyl sulfate + H2O <=> Adenylyl sulfate + Orthophosphate (R00508, EC 3.1.3.7). Catalysed by 3'(2'), 5'-bisphosphate nucleotidase: cysQ (E2K93_06280).
  O-Succinyl-L-homoserine + Hydrogen sulfide => Succinate + L-Homocysteine. O-Succinyl-L-homoserine + Hydrogen sulfide <=> L-Homocysteine + Succinate (R01288, EC 2.5.1.48). Catalysed by cystathionine gamma-synthase: metB (E2K93_09810).
  Thiosulfate => Sulfite. Thiosulfate + Cyanide ion <=> Sulfite + Thiocyanate (R01931, EC 2.8.1.1). Catalysed by thiosulfate/3-mercaptopyruvate sulfurtransferase: E2K93_00055; thiosulfate sulfurtransferase: glpE (E2K93_06395).
  L-Homoserine => O-Succinyl-L-homoserine. Succinyl-CoA + L-Homoserine <=> CoA + O-Succinyl-L-homoserine (R01777, EC 2.3.1.46). Catalysed by homoserine O-succinyltransferase/O-acetyltransferase: metA (E2K93_12190).

Name of this pathway: Sulfur metabolism - Thalassotalea sp. HSM 43
KEGG pathway tht00920
Class: Metabolism > Energy metabolism

[Modules complete in this genome]
  Cysteine biosynthesis, serine => cysteine (M00021)
  Assimilatory sulfate reduction, sulfate => H2S (M00176)
